Organism: Thiemannella venezuelensis. Proteins placed by automatic annotation (unreviewed entries).

Sub-pathway: iminoaspartate from L-aspartate (oxidase route)
Step 1 of 1: L-aspartate oxidase (EC 1.4.3.16); nicotinate-nucleotide diphosphorylase (carboxylating) (EC 2.4.2.19). Genes: FHS22_002983 (A0A841D419)
  L-aspartate + O2 = iminosuccinate + H2O2 [RHEA:25876]
  nicotinate beta-D-ribonucleotide + CO2 + diphosphate = quinolinate + 5-phospho-alpha-D-ribose 1-diphosphate + 2 H(+) [RHEA:12733]

Sub-pathway: nicotinate D-ribonucleotide from nicotinate
Step 1 of 1: nicotinate phosphoribosyltransferase (EC 6.3.4.21). Genes: FHS22_004701 (A0A841D596)
  5-phospho-alpha-D-ribose 1-diphosphate + nicotinate + ATP + H2O = nicotinate beta-D-ribonucleotide + ADP + phosphate + diphosphate [RHEA:36163]

Sub-pathway: deamido-NAD(+) from nicotinate D-ribonucleotide
Step 1 of 1: nicotinate-nucleotide adenylyltransferase (EC 2.7.7.18). Genes: nadD (FHS22_006218, A0A841DBQ5)
  nicotinate beta-D-ribonucleotide + ATP + H(+) = deamido-NAD(+) + diphosphate [RHEA:22860]

Sub-pathway: NAD(+) from deamido-NAD(+) (L-Gln route)
Step 1 of 1: NAD(+) synthase (glutamine-hydrolyzing) (EC 6.3.5.1). Genes: nadE (FHS22_000952, A0A841D0H7)
  deamido-NAD(+) + L-glutamine + ATP + H2O = L-glutamate + AMP + diphosphate + NAD(+) + H(+) [RHEA:24384]

Sub-pathway: quinolinate from L-kynurenine
Step 2 of 3: kynureninase (EC 3.7.1.3). Genes: kynU (FHS22_002934, A0A841D578)
  L-kynurenine + H2O = anthranilate + L-alanine + H(+) [RHEA:16813]
  3-hydroxy-L-kynurenine + H2O = 3-hydroxyanthranilate + L-alanine + H(+) [RHEA:25143]
Step 3 of 3: 3-hydroxyanthranilate 3,4-dioxygenase (EC 1.13.11.6). Genes: nbaC (FHS22_002938, A0A841D5M5)
  3-hydroxyanthranilate + O2 = (2Z,4Z)-2-amino-3-carboxymuconate 6-semialdehyde [RHEA:17953]

Sub-pathway: quinolinate from iminoaspartate
Step 1 of 1: quinolinate synthase (EC 2.5.1.72). Genes: nadA (FHS22_001002, A0A841D0M8)
  iminosuccinate + dihydroxyacetone phosphate = quinolinate + phosphate + 2 H2O + H(+) [RHEA:25888]

Pathway: NAD(+) biosynthesis (cofactor biosynthesis) in Thiemannella venezuelensis.
